Organism: Nitrosococcus watsonii C-113. Proteins placed by automatic annotation (unreviewed entries).

Sub-pathway: CMP-3-deoxy-D-manno-octulosonate from 3-deoxy-D-manno-octulosonate and CTP
Step 1 of 1: 3-deoxy-manno-octulosonate cytidylyltransferase (EC 2.7.7.38). Genes: kdsB (Nwat_0248, D8K908)
  3-deoxy-alpha-D-manno-oct-2-ulosonate + CTP = CMP-3-deoxy-beta-D-manno-octulosonate + diphosphate [RHEA:23448]

Pathway: CMP-3-deoxy-D-manno-octulosonate biosynthesis (nucleotide-sugar biosynthesis) in Nitrosococcus watsonii C-113.
